# Tyrosine metabolism - Kaustia mangrovi
KEGG pathway kmn00350
Organism: Kaustia mangrovi (Prokaryotes > Bacteria > Alphaproteobacteria > Kaustia)
Projected from a reference pathway through KEGG orthologs, so not all of it need apply to this organism.
Class: Metabolism > Amino acid metabolism

[Tyrosine degradation, tyrosine => homogentisate (module M00044, partly present)]
Step 1: L-Tyrosine <=> 3-(4-Hydroxyphenyl)pyruvate. L-Tyrosine + 2-Oxoglutarate <=> 3-(4-Hydroxyphenyl)pyruvate + L-Glutamate (R00734, EC 2.6.1.1, 2.6.1.9). Catalysed by aspartate aminotransferase: HW532_01045, HW532_14100; histidinol-phosphate aminotransferase: HW532_14050, HW532_15200.
Step 2: 3-(4-Hydroxyphenyl)pyruvate => Homogentisate. Reaction R02521. No gene is listed for this step.
Step 3: Homogentisate => 4-Maleylacetoacetate. Homogentisate + Oxygen <=> 4-Maleylacetoacetate (R02519, EC 1.13.11.5). Catalysed by homogentisate 1,2-dioxygenase: HW532_16380.
Step 4: 4-Maleylacetoacetate <=> 4-Fumarylacetoacetate (R03181, EC 5.2.1.2). Catalysed by maleylacetoacetate isomerase: maiA (HW532_20330).
Step 5: 4-Fumarylacetoacetate => Acetoacetate + Fumarate. Acetoacetate + Fumarate <=> 4-Fumarylacetoacetate + H2O (R01364, EC 3.7.1.2). Catalysed by fumarylacetoacetate (FAA) hydrolase: HW532_16375.

[Further reactions]
Tyramine => 4-Hydroxyphenylacetaldehyde. Tyramine + H2O + Oxygen <=> 4-Hydroxyphenylacetaldehyde + Ammonia + Hydrogen peroxide (R02382, EC 1.4.3.21). Catalysed by primary-amine oxidase: HW532_00860.
3-Fumarylpyruvate => Pyruvate + Fumarate. 3-Fumarylpyruvate + H2O <=> Fumarate + Pyruvate (R01085, EC 3.7.1.20). Catalysed by fumarylpyruvate hydrolase: HW532_14695.
2,4-Dihydroxyhept-2-enedioate => Succinate semialdehyde. Succinate semialdehyde + Pyruvate <=> 2,4-Dihydroxyhept-2-enedioate (R01647, EC 4.1.2.52). Catalysed by 4-hydroxy-2-oxoheptanedioate aldolase: HW532_14395, HW532_21870.
Succinate semialdehyde => Succinate. Succinate semialdehyde + NAD+ + H2O <=> Succinate + NADH + H+ (R00713, EC 1.2.1.16). Catalysed by succinate-semialdehyde dehydrogenase / glutarate-semialdehyde dehydrogenase: HW532_09905, HW532_20350.
Succinate semialdehyde => Succinate. Succinate semialdehyde + NADP+ + H2O <=> Succinate + NADPH + H+ (R00714, EC 1.2.1.16, 1.2.1.79). Catalysed by succinate-semialdehyde dehydrogenase / glutarate-semialdehyde dehydrogenase: HW532_09905, HW532_20350.
Dopamine => 3,4-Dihydroxyphenylacetaldehyde. Dopamine + H2O + Oxygen <=> 3,4-Dihydroxyphenylacetaldehyde + Ammonia + Hydrogen peroxide (R04300, EC 1.4.3.21). Catalysed by primary-amine oxidase: HW532_00860.
3,4-Dihydroxyphenylethyleneglycol <=> 3,4-Dihydroxymandelaldehyde. 3,4-Dihydroxyphenylethyleneglycol + NAD+ <=> 3,4-Dihydroxymandelaldehyde + NADH + H+ (R04880, EC 1.1.1.1). Catalysed by S-(hydroxymethyl)glutathione dehydrogenase / alcohol dehydrogenase: HW532_20305; alcohol dehydrogenase, propanol-preferring: HW532_10450, adhP (HW532_20715).
